S-adenosylmethioninamine biosynthesis in Gaeumannomyces tritici R3-111a-1

Class: Amine and polyamine biosynthesis. Proteins placed by automatic annotation (unreviewed entries).

Other members. Genes: 20347823 (J3P1G8)
